A KEGG organism pathway
Organism: Neomoorella thermoacetica DSM 2955 (Prokaryotes > Bacteria > Clostridia > Neomoorella)
The steps and any description are KEGG's general ones. This genome's genes are matched to them by orthology.

Reactions:
* Hydrogen selenide => Selenophosphoric acid. ATP + Hydrogen selenide + H2O <=> AMP + Selenophosphoric acid + Orthophosphate (R03595, EC 2.7.9.3). Catalysed by selenide, water dikinase: selD (MOTHA_c17140).
* L-Seryl-tRNA(Sec) + Selenophosphoric acid => L-Selenocysteinyl-tRNA(Sec). L-Seryl-tRNA(Sec) + Selenophosphoric acid <=> L-Selenocysteinyl-tRNA(Sec) + Orthophosphate (R08219, EC 2.9.1.1). Catalysed by L-seryl-tRNA(Ser) seleniumtransferase: selA (MOTHA_c26610).
* L-Selenocysteine => L-Selenocystathionine. O-Phosphorylhomoserine + L-Selenocysteine <=> L-Selenocystathionine + Orthophosphate (R04944, EC 2.5.1.48). Catalysed by cystathionine gamma-synthase: mccB (MOTHA_c21090).
* L-Selenocystathionine => Selenohomocysteine. L-Selenocystathionine + H2O <=> Selenohomocysteine + Ammonia + Pyruvate (R04941, EC 4.4.1.13). Catalysed by cysteine-S-conjugate beta-lyase: metC (MOTHA_c21100).
* Selenohomocysteine => L-Selenomethionine. Selenohomocysteine + 5-Methyltetrahydropteroyltri-L-glutamate <=> L-Selenomethionine + Tetrahydropteroyltri-L-glutamate (R09365, EC 2.1.1.13). Catalysed by 5-methyltetrahydrofolate--homocysteine methyltransferase: acsE3 (MOTHA_c12700), acsE5 (MOTHA_c22430).
* L-Selenomethionine => Selenomethionyl-tRNA(Met). ATP + L-Selenomethionine + tRNA(Met) <=> AMP + Diphosphate + Selenomethionyl-tRNA(Met) (R04773, EC 6.1.1.10). Catalysed by methionyl-tRNA synthetase: metG (MOTHA_c00520).
* L-Selenocysteine => L-Selenocystathionine. O-Succinyl-L-homoserine + L-Selenocysteine <=> L-Selenocystathionine + Succinate (R04946, EC 2.5.1.48). Catalysed by cystathionine gamma-synthase: mccB.
* Selenate => Selenite. Selenite + H2O + Ferricytochrome c <=> Selenate + Ferrocytochrome c (R07229, EC 1.97.1.9). Catalysed by putative selenate reductase: gltD2 (MOTHA_c20670).
* Selenite => Hydrogen selenide. Hydrogen selenide + 3 NADP+ + 3 H2O <=> Selenite + 3 NADPH + 5 H+ (R03596, EC 1.8.1.9). Catalysed by thioredoxin reductase (NADPH): trxB (MOTHA_c25720).
* Methylselenic acid => Methaneselenol. 2 NADPH + 2 H+ + Methylselenic acid <=> 2 NADP+ + 2 H2O + Methaneselenol (R09372, EC 1.8.1.9). Catalysed by thioredoxin reductase (NADPH): trxB.

The pathway described above: Selenocompound metabolism - Neomoorella thermoacetica DSM 2955
KEGG pathway mthz00450
Class: Metabolism > Metabolism of other amino acids
